Organism: Lupinus albus
Source: MapMan bin assignment (PLAZA 5.0)

Isopentenyl phosphate kinase (1):
Lalb_Chr10g0098501

Mono-/sesquiterpene-/diterpene synthase (9):
Lalb_Chr19g0135671, Lalb_Chr19g0140211, Lalb_Chr24g0393571, Lalb_Chr01g0015561, Lalb_Chr20g0122081, Lalb_Chr19g0134661, Lalb_Chr20g0122571, Lalb_Chr21g0316261, Lalb_Chr22g0358281

Triterpenoid synthase (6):
Lalb_Chr03g0031381, Lalb_Chr01g0011591, Lalb_Chr22g0361641, Lalb_Chr25g0282761, Lalb_Chr22g0361651, Lalb_Chr22g0361671

MapMan bin: Secondary metabolism > terpenoids > terpene biosynthesis
Identifier: 9.1.4
Parent bin: Secondary metabolism > terpenoids
Child terms with annotated genes: Secondary metabolism > terpenoids > terpene biosynthesis > isopentenyl phosphate kinase (1); Secondary metabolism > terpenoids > terpene biosynthesis > mono-/sesquiterpene-/diterpene synthase (9); Secondary metabolism > terpenoids > terpene biosynthesis > triterpenoid synthase (6)
